# TGF-beta signaling pathway - Prionailurus viverrinus (fishing cat)
KEGG pathway pviv04350
Organism: Prionailurus viverrinus (fishing cat) (Eukaryotes > Animals > Mammals > Carnivora)
Genes are placed on KEGG's reference pathway by orthology. The organism may not use every step.
Class: Environmental Information Processing > Signal transduction

The transforming growth factor-beta (TGF-beta) family members, which include TGF-betas, activins and bone morphogenetic proteins (BMPs), are structurally related secreted cytokines found in species ranging from worms and insects to mammals. A wide spectrum of cellular functions such as proliferation, apoptosis, differentiation and migration are regulated by TGF-beta family members. TGF-beta family member binds to the Type II receptor and recruits Type I, whereby Type II receptor phosphorylates and activates Type I. The Type I receptor, in turn, phosphorylates receptor-activated Smads ( R-Smads: Smad1, Smad2, Smad3, Smad5, and Smad8). Once phosphorylated, R-Smads associate with the co-mediator Smad, Smad4, and the heteromeric complex then translocates into the nucleus. In the nucleus, Smad complexes activate specific genes through cooperative interactions with other DNA-binding and coactivator (or co-repressor) proteins.

[Interactions and regulation (reference wiring, genes placed by orthology)]
* BMP2/BMP4/BMP6 activates BMPR1A/BMPR1B/ACVR1.
* BMPR1A/BMPR1B/ACVR1 activates SMAD1/SMAD5/SMAD9 by phosphorylation.
* BMPR1A/BMPR1B/ACVR1 binds BMPR2/ACVR2A and the complex of HJV + NEO1.
* INHBB activates BMPR1A/BMPR1B/ACVR1.
* The complex of SMAD4 + SMAD1/SMAD5/SMAD9 induces expression of HAMP.
* The complex of Fe3+ + 125174424 [TF]/125174858 [TF] activates TFRC.
* TFRC activates the complex of TFR2 + HFE.
* The complex of TFR2 + HFE binds HJV.
* Fe3+ binds 125174424 [TF]/125174858 [TF].
* NEO1 binds HJV.
* RGMA/RGMB binds BMPR1A/BMPR1B/ACVR1.
* SMAD1/SMAD5/SMAD9 activates SMAD4.
* HFE binds TFR2.
* GREM2/GREM1 inhibits BMP2 group (BMP2, BMP4, BMP5, BMP6, BMP7, BMP8A, BMP8B, GDF5, GDF6, GDF7, AMH).
* BMP2 group activates BMPR2/AMHR2.
* NBL1 inhibits BMP2 group.
* CHRD inhibits BMP2 group.
* BMP2/BMP4 activates BMPR1A/BMPR1B/ACVR1.
* NOG inhibits BMP2 group.
* BAMBI inhibits BMPR1A/BMPR1B/ACVR1.
* The complex of SMAD4 + SMAD1/SMAD5/SMAD9 induces expression of ID1 group (ID1, ID2, ID3, ID4).
* MAPK1/MAPK3 inhibits SMAD1/SMAD5/SMAD9 and SMAD2/SMAD3.
* SMAD2/SMAD3 activates SMAD4.
* TMEM53 inhibits SMAD1/SMAD5/SMAD9.
* LEMD3 inhibits SMAD1/SMAD5/SMAD9 and SMAD2/SMAD3.
* THBS1 inhibits LTBP1.
* LTBP1 inhibits TGFB1/TGFB2/TGFB3.
* TGFB1/TGFB2/TGFB3 activates TGFBR2.
* TGFBR2 activates RHOA and PPP2R1A group (PPP2R1A, PPP2R1B, PPP2CB, PPP2CA).
* PPP2R1A group activates RPS6KB2/RPS6KB1 by dephosphorylation.
* RHOA activates ROCK1.
* DCN inhibits TGFB1/TGFB2/TGFB3.
* IFNG indirectly activates SMAD6/SMAD7.
* SMAD6/SMAD7 inhibits SMAD2/SMAD3 and SMAD1/SMAD5/SMAD9.
* SMAD6/SMAD7 binds SMURF2/SMURF1.
* SMURF2/SMURF1 inhibits the complex of TGFBR2 + TGFBR1.
* TNF indirectly activates SMAD6/SMAD7.
* BAMBI inhibits TGFBR1.
* TGFBR1 activates SMAD2/SMAD3 by phosphorylation.
* ZFYVE16/ZFYVE9 dissociates from SMAD2/SMAD3.
* The complex of SMAD4 + SMAD2/SMAD3 activates the complex of TFDP1 + E2F4/E2F5 + RBL1.
* The complex of TFDP1 + E2F4/E2F5 + RBL1 represses expression of MYC.
* MYC inhibits CDKN2B.
* The complex of SKP1 + CUL1 + RBX1 inhibits SMAD2/SMAD3.
* SKI binds the complex of NCOR1 + SKIL + HDAC2/HDAC1 + SIN3A.
* The complex of SKI + NCOR1 + SKIL + HDAC2/HDAC1 + SIN3A inhibits SMAD4.
* FMOD inhibits TGFB1/TGFB2/TGFB3.
* EMP3 binds TGFBR2.
* LRRC32/NRROS activates TGFB1/TGFB2/TGFB3 by binding.
* TGIF1/TGIF2 inhibits SMAD2/SMAD3.
* The complex of SP1 + CREBBP/EP300 induces expression of CDKN2B.
* FST inhibits INHBA group (INHBA, INHBB, INHBC, INHBE).
* INHBA group activates ACVR2A/ACVR2B.
* INHBA group inhibits TGFB1/TGFB2/TGFB3 and NODAL.
* NODAL activates ACVR2A/ACVR2B.
* 125159630 [LEFTY]/125159631 [LEFTY] inhibits TGFB1/TGFB2/TGFB3 and NODAL.
* IGSF1 inhibits ACVR1/ACVR1B.
* ACVR1/ACVR1B activates SMAD2/SMAD3 by phosphorylation.
* BAMBI inhibits ACVR1/ACVR1B.
* ACVR1B/ACVR1C activates SMAD2/SMAD3 by phosphorylation.
* The complex of SMAD4 + SMAD2/SMAD3 induces expression of PITX2.

[Genes]
* LRRC32 (125146802): transforming growth factor beta activator LRRC32 isoform X1 [K26316]
* RPS6KB2 (125147134): ribosomal protein S6 kinase beta-2 isoform X1 [K04688; EC 2.7.11.1]
* BMPR1A (125147429): bone morphogenetic protein receptor type-1A [K04673; EC 2.7.11.30]
* NODAL (125148439): nodal homolog [K04666]
* SMAD4 (125148629): mothers against decapentaplegic homolog 4 [K04501]
* SMAD2 (125148749): mothers against decapentaplegic homolog 2 isoform X1 [K04500]
* ROCK1 (125148757): rho-associated protein kinase 1 isoform X1 [K04514; EC 2.7.11.39]
* MAPK1 (125149069): mitogen-activated protein kinase 1 [K04371; EC 2.7.11.24]
* TGIF1 (125149158): homeobox protein TGIF1 [K19383]
* SMAD7 (125149476): mothers against decapentaplegic homolog 7 isoform X1 [K19631]
* TGFBR1 (125150521): TGF-beta receptor type-1 isoform X1 [K04674; EC 2.7.11.30]
* CDKN2B (125150881): cyclin-dependent kinase 4 inhibitor B [K04685]
* RPS6KB1 (125151143): ribosomal protein S6 kinase beta-1 isoform X1 [K04688; EC 2.7.11.1]
* NCOR1 (125151670): nuclear receptor corepressor 1 isoform X1 [K04650]
* SMURF2 (125151683): E3 ubiquitin-protein ligase SMURF2 [K04678; EC 2.3.2.26]
* NOG (125151724): noggin [K04658]
* RHOA (125151867): transforming protein RhoA [K04513]
* E2F4 (125152756): transcription factor E2F4 [K04682]
* TGFB1 (125152868): transforming growth factor beta-1 proprotein isoform X1 [K13375]
* HAMP (125153618): hepcidin [K23106]
* EMP3 (125153715): epithelial membrane protein 3 [K26257]
* PPP2R1A (125153770): serine/threonine-protein phosphatase 2A 65 kDa regulatory subunit A alpha isoform [K03456]
* CREBBP (125154001): CREB-binding protein isoform X1 [K04498; EC 2.3.1.48]
* SMURF1 (125154129): E3 ubiquitin-protein ligase SMURF1 isoform X1 [K04678; EC 2.3.2.26]
* SKP1 (125154314): S-phase kinase-associated protein 1 [K03094]
* TFR2 (125154374): transferrin receptor protein 2 isoform X1 [K23910]
* MAPK3 (125154521): mitogen-activated protein kinase 3 isoform X1 [K04371; EC 2.7.11.24]
* TGFB2 (125155525): transforming growth factor beta-2 proprotein isoform X1 [K13376]
* GREM2 (125155536): gremlin-2 isoform X1 [K23318]
* FMOD (125155757): fibromodulin [K08121]
* E2F5 (125156455): transcription factor E2F5 isoform X1 [K04682]
* MYC (125156689): myc proto-oncogene protein [K04377]
* GDF6 (125156759): growth/differentiation factor 6 [K20012]
* CUL1 (125157247): cullin-1 [K03347]
* IGSF1 (125157444): immunoglobulin superfamily member 1 isoform X1 [K26168]
* ID2 (125158346): DNA-binding protein inhibitor ID-2 [K17693]
* 125159630: left-right determination factor [K04668]
* 125159631: left-right determination factor [K04668]
* AMH (125160766): muellerian-inhibiting factor [K04665]
* INHBA (125161033): inhibin beta A chain [K04667]
* TGIF2 (125161738): homeobox protein TGIF2 [K19553]
* RBL1 (125161913): retinoblastoma-like protein 1 isoform X1 [K04681]
* LTBP1 (125162076): latent-transforming growth factor beta-binding protein 1 isoform X1 [K19559]
* GDF5 (125162242): growth/differentiation factor 5 [K04664]
* BMP2 (125162550): bone morphogenetic protein 2 [K21283]
* BMP7 (125162737): bone morphogenetic protein 7 [K16621]
* ID1 (125162810): DNA-binding protein inhibitor ID-1 [K04680]
* GDF7 (125163089): growth/differentiation factor 7 [K20013]
* PITX2 (125163895): pituitary homeobox 2 isoform X1 [K04686]
* SMAD1 (125164090): mothers against decapentaplegic homolog 1 [K04676]
* PPP2CB (125164370): serine/threonine-protein phosphatase 2A catalytic subunit beta isoform [K04382; EC 3.1.3.16]
* BMPR1B (125164655): bone morphogenetic protein receptor type-1B [K13578; EC 2.7.11.30]
* TNF (125165327): tumor necrosis factor [K03156]
* TFDP1 (125165417): transcription factor Dp-1 [K04683]
* BMP6 (125165524): bone morphogenetic protein 6 [K16620]
* HDAC2 (125165735): histone deacetylase 2 [K06067; EC 3.5.1.98]
* ZFYVE16 (125166046): zinc finger FYVE domain-containing protein 16 isoform X1 [K04679]
* BMP5 (125166544): bone morphogenetic protein 5 [K04663]
* HFE (125166578): hereditary hemochromatosis protein isoform X1 [K26535]
* ID4 (125166728): DNA-binding protein inhibitor ID-4 [K17695]
* GREM1 (125167855): gremlin-1 [K23318]
* FBN1 (125167893): fibrillin-1 [K06825]
* RGMA (125168224): repulsive guidance molecule A [K23096]
* THBS1 (125168227): thrombospondin-1 [K16857]
* SMAD3 (125168330): mothers against decapentaplegic homolog 3 isoform X1 [K23605]
* SIN3A (125168385): paired amphipathic helix protein Sin3a isoform X1 [K11644]
* NEO1 (125168386): neogenin isoform X1 [K06766]
* THSD4 (125168446): thrombospondin type-1 domain-containing protein 4 isoform X1 [K23377]
* SMAD6 (125168589): mothers against decapentaplegic homolog 6 [K04677]
* TGFB3 (125168683): transforming growth factor beta-3 proprotein isoform X1 [K13377]
* SMAD5 (125168869): mothers against decapentaplegic homolog 5 [K16790]
* BMP4 (125168872): bone morphogenetic protein 4 isoform X1 [K04662]
* INHBC (125169541): inhibin beta C chain [K22688]
* SP1 (125169758): transcription factor Sp1 [K04684]
* AMHR2 (125169759): anti-Muellerian hormone type-2 receptor isoform X1 [K04672; EC 2.7.11.30]
* ACVR1B (125170078): activin receptor type-1B isoform X1 [K13567; EC 2.7.11.30]
* LEMD3 (125170145): inner nuclear membrane protein Man1 [K19410]
* DCN (125170327): decorin [K04660]
* RBX1 (125170397): E3 ubiquitin-protein ligase RBX1 [K03868; EC 2.3.2.32]
* IFNG (125170497): interferon gamma [K04687]
* EP300 (125170911): histone acetyltransferase p300 isoform X1 [K04498; EC 2.3.1.48]
* BAMBI (125171206): BMP and activin membrane-bound inhibitor homolog [K10162]
* INHBE (125171322): inhibin beta E chain [K22689]
* ID3 (125171575): DNA-binding protein inhibitor ID-3 [K17694]
* BMP8A (125171995): bone morphogenetic protein 8A isoform X1 [K16622]
* SKI (125172001): ski oncogene isoform X1 [K26503]
* HDAC1 (125172179): histone deacetylase 1 isoform X1 [K06067; EC 3.5.1.98]
* BMPR2 (125172537): bone morphogenetic protein receptor type-2 [K04671; EC 2.7.11.30]
* ZFYVE9 (125172633): zinc finger FYVE domain-containing protein 9 isoform X1 [K04679]
* PPP2CA (125172646): serine/threonine-protein phosphatase 2A catalytic subunit alpha isoform [K04382; EC 3.1.3.16]
* ACVR1C (125172698): activin receptor type-1C isoform X1 [K13568; EC 2.7.11.30]
* ACVR2A (125172951): activin receptor type-2A isoform X1 [K04670; EC 2.7.11.30]
* HJV (125173047): hemojuvelin [K23100]
* NBL1 (125173312): neuroblastoma suppressor of tumorigenicity 1 [K19558]
* ACVR1 (125173449): activin receptor type-1 [K04675; EC 2.7.11.30]
* INHBB (125173868): inhibin beta B chain [K22687]
* TMEM53 (125173894): transmembrane protein 53 isoform X1 [K28359]
* BMP8B (125173951): bone morphogenetic protein 8B isoform X1 [K16622]
* RGMB (125174367): repulsive guidance molecule B isoform X1 [K06847]
* 125174424: serotransferrin-like [K14736]
* CHRD (125174572): chordin isoform X1 [K04657]
* TFRC (125174624): transferrin receptor protein 1 [K06503]
* ACVR2B (125174809): activin receptor type-2B isoform X1 [K13596; EC 2.7.11.30]
* TGFBR2 (125174825): TGF-beta receptor type-2 [K04388; EC 2.7.11.30]
* 125174858: inhibitor of carbonic anhydrase-like isoform X1 [K14736]
* SMAD9 (125175063): mothers against decapentaplegic homolog 9 isoform X1 [K16791]
* SKIL (125175231): ski-like protein [K18499]
* NRROS (125175262): transforming growth factor beta activator LRRC33 [K26317]
* PPP2R1B (125176421): serine/threonine-protein phosphatase 2A 65 kDa regulatory subunit A beta isoform isoform X1 [K03456]
* FST (125176609): follistatin isoform X1 [K04661]

[Compounds on the reference map, across all species]
Fe3+

[Related pathways]
* MAPK signaling pathway; Cell cycle; Ubiquitin mediated proteolysis; Apoptosis
